One subsystem of AGORA2 Rothia dentocariosa M567, a genome-scale metabolic model of Rothia dentocariosa M567, version 2.01: 36 reactions and 40 genes.

1. 6-phospho-beta-glucosidase, EC 3.2.1.86
   H2O + Salicin 6-phosphate → 2-(Hydroxymethyl)phenol + D-Glucose 6-phosphate  (cytosol)
   Genes: WP_037230964.1 or HMPREF0734_RS02085

2. alpha-D-Glucose 6-phosphate ketol-isomerase, EC 5.3.1.9
   D-Glucose 6-phosphate ⇌ beta-D-glucose 6-phosphate  (cytosol)
   Genes: HMPREF0734_RS03665 or WP_004005136.1

3. beta-D-Glucose 6-phosphate ketol-isomerase, EC 5.3.1.9
   beta-D-glucose 6-phosphate ⇌ D-Fructose 6-phosphate  (cytosol)
   Genes: WP_004005136.1 or HMPREF0734_RS03665

4. Phosphofructokinase, EC 2.7.1.11
   ATP + D-Fructose 6-phosphate → ADP + D-Fructose 1,6-bisphosphate + H+  (cytosol)
   Genes: 563032.4.1362_22.peg

5. Fructose-Bisphosphate Aldolase, EC 4.1.2.13
   D-Fructose 1,6-bisphosphate ⇌ Dihydroxyacetone phosphate + Glyceraldehyde 3-phosphate  (cytosol)
   Genes: 563032.4.721_5.peg

6. Triose-Phosphate Isomerase, EC 5.3.1.1
   Dihydroxyacetone phosphate ⇌ Glyceraldehyde 3-phosphate  (cytosol)
   Genes: 563032.4.254_45.peg

7. Glyceraldehyde-3-Phosphate Dehydrogenase, EC 1.2.1.12, 1.2.1.59
   Glyceraldehyde 3-phosphate + NAD+ + phosphate ⇌ 3-Phospho-D-glyceroyl phosphate + H+ + NADH  (cytosol)
   Genes: 563032.4.251_11.peg

8. Acylphosphatase, EC 3.6.1.7
   3-Phospho-D-glyceroyl phosphate + H2O → 3-Phospho-D-glycerate + H+ + phosphate  (cytosol)
   Genes: HMPREF0734_RS10375

9. D-Glycerate-3-phosphate phosphohydrolase
   3-Phospho-D-glycerate + H2O → D-glycerate + phosphate  (cytosol)
   Genes: HMPREF0734_RS00020

10. D-Glyceraldehyde:NAD+ Oxidoreductase Ec:1.2.1.3
   D-Glyceraldehyde + H2O + NAD+ ⇌ D-glycerate + 2 H+ + NADH  (cytosol)
   Genes: WP_004006135.1 or HMPREF0734_RS08545

11. Phosphoglycerate Kinase, EC 2.7.2.3
   3-Phospho-D-glycerate + ATP ⇌ 3-Phospho-D-glyceroyl phosphate + ADP  (cytosol)
   Genes: 563032.4.252_30.peg

12. Diphosphoglyceromutase, EC 5.4.2.4
   3-Phospho-D-glyceroyl phosphate ⇌ 2,3-bisphosphonato-D-glycerate(5-) + H+  (cytosol)
   Genes: HMPREF0734_RS10830

13. D-Glyceraldehyde-3-phosphate:NADP+ oxidoreductase(phosphorylating), EC 1.2.1.13, 1.2.1.59
   Glyceraldehyde 3-phosphate + NADP+ + phosphate ⇌ 3-Phospho-D-glyceroyl phosphate + H+ + NADPH  (cytosol)
   Genes: 563032.4.744_15.peg

14. Phosphoglycerate Mutase, EC 5.4.2.1, 5.4.2.11, 5.4.2.12
   D-Glycerate 2-phosphate ⇌ 3-Phospho-D-glycerate  (cytosol)
   Genes: 563032.4.2181_33.peg or 563032.4.482_33.peg

15. Fructose-Bisphosphatase, EC 3.1.3.11
   D-Fructose 1,6-bisphosphate + H2O → D-Fructose 6-phosphate + phosphate  (cytosol)
   Genes: 563032.4.1664_10.peg

16. Glucose-6-Phosphate Isomerase, EC 5.3.1.9
   D-Glucose 6-phosphate ⇌ D-Fructose 6-phosphate  (cytosol)
   Genes: 563032.4.1172_27.peg

17. phosphoglucomutase, EC 5.4.2.2
   beta D-Glucose 1-phosphate ⇌ beta-D-glucose 6-phosphate  (cytosol)
   Genes: HMPREF0734_RS05530 or HMPREF0734_RS05530

18. Phosphoglucomutase, EC 5.4.2.2, 5.4.2.5, 5.4.2.8
   D-Glucose 1-phosphate ⇌ D-Glucose 6-phosphate  (cytosol)
   Genes: HMPREF0734_RS05530

19. Salicin 6 phosphate glucohydrolase, EC 3.2.1.86
   H2O + Salicin 6-phosphate → 2-(Hydroxymethyl)phenol + beta-D-glucose 6-phosphate  (cytosol)
   Genes: (HMPREF0734_RS02085 or WP_037230964.1) or (HMPREF0734_RS02085 or WP_037230964.1)

20. Arbutin 6-phosphate glucohydrolase, EC 3.2.1.86
   Arbutin 6-phosphate + H2O → D-Glucose 6-phosphate + Hydroquinone  (cytosol)
   Genes: WP_037230964.1 or HMPREF0734_RS02085

21. Arbutin 6-phosphate glucohydrolase, EC 3.2.1.86
   Arbutin 6-phosphate + H2O → beta-D-glucose 6-phosphate + Hydroquinone  (cytosol)
   Genes: (WP_037230964.1 or HMPREF0734_RS02085) or (HMPREF0734_RS02085 or WP_037230964.1)

22. alpha-D-Hexose 1-phosphate 1,6-phosphomutase
   alpha-D-Hexose 1-phosphate ⇌ alpha-D-Hexose 6-phosphate  (cytosol)
   Genes: HMPREF0734_RS05530

23. alcohol dehydrogenase (ethanol), EC 1.1.1.1, 1.1.1.71
   Ethanol + NAD+ ⇌ Acetaldehyde + H+ + NADH  (cytosol)
   Genes: (WP_004006357.1 or WP_037231474.1 or WP_004005991.1 or HMPREF0734_RS09840) or (WP_004005991.1 or HMPREF0734_RS09840 or WP_004006357.1 or WP_037231474.1)

24. Aldehyde Dehydrogenase (Acetaldehyde, NAD), EC 1.2.1.3, 1.2.1.5
   Acetaldehyde + H2O + NAD+ → Acetate + 2 H+ + NADH  (cytosol)
   Genes: WP_004006135.1 or HMPREF0734_RS08545

25. Acetyl Coenzyme A Synthetase, EC 6.2.1.1
   Acetate + ATP + CoA → Acetyl-CoA + AMP + Diphosphate  (cytosol)
   Genes: HMPREF0734_RS10390

26. 6-phospho-beta-glucosidase, EC 3.2.1.86
   6-Phospho-beta-D-glucosyl-(1,4)-D-glucose + H2O → D-Glucose 6-phosphate + D-glucose  (cytosol)
   Genes: (HMPREF0734_RS02085 or WP_037230964.1) or (HMPREF0734_RS02085 or WP_037230964.1)

27. Hexokinase (D-Glucose:ATP), EC 2.7.1.1, 2.7.1.2
   ATP + D-glucose → ADP + D-Glucose 6-phosphate + H+  (cytosol)

28. Enolase, EC 4.2.1.11
   D-Glycerate 2-phosphate ⇌ H2O + Phosphoenolpyruvate  (cytosol)
   Genes: 563032.4.1638_3.peg

29. Pyruvate Kinase, EC 2.7.1.40
   ADP + H+ + Phosphoenolpyruvate → ATP + Pyruvate  (cytosol)
   Genes: 563032.4.213_36.peg

30. L-Lactate Dehydrogenase, EC 1.1.1.27
   L-lactate + NAD+ ⇌ H+ + NADH + Pyruvate  (cytosol)
   Genes: (WP_004004648.1 or HMPREF0734_RS01460 or HMPREF0734_RS07765) or (WP_004004648.1 or HMPREF0734_RS01460 or HMPREF0734_RS07765)

31. phosphoenolpyruvate synthase, EC 2.7.9.2
   ATP + H2O + Pyruvate → AMP + 2 H+ + Phosphoenolpyruvate + phosphate  (cytosol)
   Genes: HMPREF0734_RS05215

32. fructose-1-phosphate kinase, EC 2.7.1.56
   ATP + D-Fructose 1-phosphate → ADP + D-Fructose 1,6-bisphosphate + H+  (cytosol)
   Genes: HMPREF0734_RS05775 and unknown gene

33. pyruvate dehydrogenase (dihydrolipoamide dehydrogenase), EC 1.8.1.4
   dihydrolipoamide + NAD+ → H+ + lipoamide + NADH  (cytosol)
   Genes: HMPREF0734_RS02975 or HMPREF0734_RS08740 or HMPREF0734_RS05660

34. 3-Phospho-D-erythronate hydro-lyase
   3-Phospho-D-erythronate ⇌ H2O + Phosphoenol-4-deoxy-3-tetrulosonate  (cytosol)
   Genes: HMPREF0734_RS04875 or WP_004005407.1

35. Phosphoenolpyruvate Carboxykinase (GTP), EC 4.1.1.32
   GTP + Oxaloacetate → CO2 + GDP + Phosphoenolpyruvate  (cytosol)
   Genes: 563032.4.2167_21.peg

36. Phosphofructokinase, EC 2.7.1.11
   ATP + D-Tagatose 6-phosphate → ADP + H+ + D-Tagatose 1,6-biphosphate  (cytosol)
   Genes: (HMPREF0734_RS05775 and unknown gene) or (WP_004005338.1 or HMPREF0734_RS04590)

Subsystem: Glycolysis/gluconeogenesis